Organism: Acrocarpospora pleiomorpha. Proteins placed by automatic annotation (unreviewed entries).

Sub-pathway: L-leucine from 3-methyl-2-oxobutanoate
Step 1 of 4: 2-isopropylmalate synthase (EC 2.3.3.13). Genes: leuA_1 (Aple_044180, A0A5M3XKV9), leuA_2 (Aple_061980, A0A5M3XTJ7)
  3-methyl-2-oxobutanoate + acetyl-CoA + H2O = (2S)-2-isopropylmalate + CoA + H(+) [RHEA:21524]
Step 2 of 4: 3-isopropylmalate dehydratase (EC 4.2.1.33). Genes: leuD (Aple_097510, A0A5M3Y0M1), leuC_2 (Aple_097520, A0A5M3Y422)
  (2R,3S)-3-isopropylmalate = (2S)-2-isopropylmalate [RHEA:32287]
Step 4 of 4: branched-chain-amino-acid transaminase (EC 2.6.1.42). Genes: ilvE (Aple_077610, A0A5M3XV68)
  L-valine + 2-oxoglutarate = 3-methyl-2-oxobutanoate + L-glutamate [RHEA:24813]
  L-leucine + 2-oxoglutarate = 4-methyl-2-oxopentanoate + L-glutamate [RHEA:18321]
  L-isoleucine + 2-oxoglutarate = (S)-3-methyl-2-oxopentanoate + L-glutamate [RHEA:24801]

Pathway: L-leucine biosynthesis (amino-acid biosynthesis) in Acrocarpospora pleiomorpha.
